Organism: Shigella dysenteriae Sd197, genome GCF_000012005.1 (Gammaproteobacteria); 33 of 33 orthologous groups of one pathway present.

- RplA, Ribosomal protein L1 (COG0081): SDY_RS18445 (WP_001096684.1, 234 aa)
- RplB, Ribosomal protein L2 (COG0090): SDY_RS17200 (WP_000741730.1, 273 aa)
- RplC, Ribosomal protein L3 (COG0087): SDY_RS17215 (WP_000579833.1, 209 aa)
- RplD, Ribosomal protein L4 (COG0088): SDY_3495 (WP_000424395.1, 201 aa)
- RplE, Ribosomal protein L5 (COG0094): SDY_3484 (WP_001096200.1, 179 aa)
- RplF, Ribosomal protein L6P/L9E (COG0097): SDY_RS17140 (WP_000091945.1, 177 aa)
- RplI, Ribosomal protein L9 (COG0359): SDY_RS21590 (WP_001196060.1, 149 aa)
- RplJ, Ribosomal protein L10 (COG0244): SDY_RS18440 (WP_001207201.1, 165 aa)
- RplK, Ribosomal protein L11 (COG0080): SDY_RS18450 (WP_001085926.1, 142 aa)
- RplL, Ribosomal protein L7/L12 (COG0222): SDY_RS18435 (WP_000028878.1, 121 aa)
- RplM, Ribosomal protein L13 (COG0102): SDY_RS16770 (WP_005018883.1, 142 aa)
- RplN, Ribosomal protein L14 (COG0093): SDY_RS17165 (WP_000613955.1, 123 aa)
- RplO, Ribosomal protein L15 (COG0200): SDY_RS17120 (WP_001238917.1, 144 aa)
- RplP, Ribosomal protein L16/L10AE (COG0197): SDY_RS17180 (WP_000941212.1, 136 aa)
- RplQ, Ribosomal protein L17 (COG0203): SDY_3470 (WP_001216368.1, 127 aa)
- RplR, Ribosomal protein L18 (COG0256): SDY_3480 (WP_000358960.1, 117 aa)
- RplS, Ribosomal protein L19 (COG0335): SDY_RS13645 (WP_000065253.1, 115 aa)
- RplT, Ribosomal protein L20 (COG0292): SDY_RS08890 (WP_000124857.1, 118 aa)
- RplU, Ribosomal protein L21 (COG0261): SDY_3367 (WP_000271401.1, 103 aa)
- RplV, Ribosomal protein L22 (COG0091): SDY_3491 (WP_000447529.1, 110 aa)
- RplW, Ribosomal protein L23 (COG0089): SDY_RS17205 (WP_000617536.1, 100 aa)
- RplX, Ribosomal protein L24 (COG0198): SDY_RS17160 (WP_000729181.1, 104 aa)
- RplY, Ribosomal protein L25 (general stress protein Ctc) (COG1825): SDY_RS04380 (WP_000494183.1, 94 aa)
- RpmA, Ribosomal protein L27 (COG0211): SDY_RS16565 (WP_000940595.1, 85 aa)
- RpmB, Ribosomal protein L28 (COG0227): SDY_4067 (WP_000091955.1, 78 aa)
- RpmC, Ribosomal protein L29 (COG0255): SDY_RS17175 (WP_000644743.1, 63 aa)
- RpmD, Ribosomal protein L30/L7E (COG1841): SDY_RS17125 (WP_001140433.1, 59 aa)
- RpmE, Ribosomal protein L31 (COG0254): SDY_RS18715 (WP_000710769.1, 70 aa)
- RpmF, Ribosomal protein L32 (COG0333): SDY_RS10115 (WP_000290727.1, 57 aa)
- RpmG, Ribosomal protein L33 (COG0267): SDY_4066 (WP_001051798.1, 55 aa)
- RpmH, Ribosomal protein L34 (COG0230): SDY_4185 (WP_000831330.1, 46 aa)
- RpmI, Ribosomal protein L35 (COG0291): SDY_RS08895 (WP_001124225.1, 65 aa)
- RpmJ, Ribosomal protein L36 (COG0257): SDY_3475 (WP_000868187.1, 38 aa), SDY_RS17110 (WP_000868187.1, 38 aa)

Pathway or system: Ribosome 50S subunit.
